Organism: Pisum sativum
Source: MapMan bin assignment (PLAZA 5.0)

Genes assigned to this bin (2):
- Psat2g166720
- Psat4g086400

MapMan bin: Coenzyme metabolism > NAD/NADP biosynthesis > Preiss-Handler salvage pathway > nicotinate phosphoribosyltransferase (NAPRT)
Identifier: 7.9.2.2
Parent bin: Coenzyme metabolism > NAD/NADP biosynthesis > Preiss-Handler salvage pathway
